Nucleotide metabolism > purines > catabolism > urate oxidase (UOX)
Trochodendron aralioides, MapMan bin assignment (PLAZA 5.0)

Identifier: 6.1.5.5
Parent bin: Nucleotide metabolism > purines > catabolism

Genes assigned to this bin (1):
- TAR623G0250
